purine and pyrimidine metabolism

Organism: Streptococcus pneumoniae Taiwan19F-14
Source: SPNE487213Cyc 17.0 (computationally predicted pathway/genome database)

Identifier: P1-PWY
Pathway class: Pyrimidine Nucleotide Biosynthesis; Metabolic Clusters; Purine Nucleotide Salvage
Evidence: computational

Reactions in order:
1. uridine + H2O => D-ribose + uracil (EC 3.2.2.3; URIDINE-NUCLEOSIDASE-RXN)
   no enzyme is linked to this step in the database
2. 5-phospho-α-D-ribose 1-diphosphate + uracil => diphosphate + uridine-5'-monophosphate (EC 2.4.2.9; URACIL-PRIBOSYLTRANS-RXN)
   enzyme: uracil phosphoribosyltransferase, encoded by upp (SPT_0760); located in cytoplasm
   enzyme: bifunctional pyrimidine regulatory protein PyrR uracil phosphoribosyltransferase, encoded by SPT_0949; located in cytoplasm
3. H+ + uridine-5'-monophosphate + ADP => uridine + ATP (EC 2.7.1.48; URIDINEKIN-RXN)
   enzyme: uridine kinase, encoded by udk (SPT_1018); located in cytoplasm
4. uridine + ammonia <=> H2O + cytidine (EC 3.5.4.5; CYTIDEAM2-RXN)
   enzyme: cytidine/deoxycytidylate deaminase family protein, encoded by SPT_2079; located in cytoplasm
   enzyme: cytidine deaminase, encoded by cdd (SPT_1359); located in cytoplasm
5. cytidine + ATP => H+ + cytidine-5'-monophosphate + ADP (EC 2.7.1; CYTIKIN-RXN)
   no enzyme is linked to this step in the database
6. ATP + cytidine-5'-monophosphate => ADP + CDP (EC 2.7.4.14, 2.7.4.25; RXN-11832)
   enzyme: cytidylate kinase, encoded by cmk (SPT_1543); located in cytoplasm
7. ATP + uridine-5'-monophosphate => ADP + UDP (EC 2.7.4.22, 2.7.4.14; RXN-12002)
   enzyme: cytidylate kinase, encoded by cmk (SPT_1543); located in cytoplasm
   enzyme: uridylate kinase, encoded by pyrH (SPT_1260); located in cytoplasm
   follows step 2
8. guanosine + phosphate => guanine + α-D-ribose-1-phosphate (EC 2.4.2.15, 2.4.2.1; RXN0-5199)
   enzyme: purine nucleoside phosphorylase, encoded by deoD (SPT_1367), SPT_1371; located in cytoplasm
9. guanine + 5-phospho-α-D-ribose 1-diphosphate => GMP + diphosphate (EC 2.4.2.8; GUANPRIBOSYLTRAN-RXN)
   enzyme: hypoxanthine phosphoribosyltransferase, encoded by hpt (SPT_0046); located in cytoplasm
10. GMP + ATP => GDP + ADP (EC 2.7.4.8; GUANYL-KIN-RXN)
   enzyme: guanylate kinase, encoded by gmk (SPT_1676); located in cytoplasm
11. 2'-deoxy-α-D-ribose 1-phosphate + thymine <=> phosphate + thymidine (EC 2.4.2.2, 2.4.2.4; THYM-PHOSPH-RXN)
   enzyme: pyrimidine-nucleoside phosphorylase, encoded by SPT_1361; located in cytoplasm
12. thymidine + ATP => H+ + dTMP + ADP (EC 2.7.1.21; THYKI-RXN)
   enzyme: thymidine kinase, encoded by tdk (SPT_1071); located in cytoplasm
13. dTMP + 7,8-dihydrofolate <=> 5,10-methylenetetrahydrofolate + dUMP (EC 2.1.1.45; THYMIDYLATESYN-RXN)
   enzyme: thymidylate synthase, encoded by thyA (SPT_0693); located in cytoplasm
14. ATP + dTMP => ADP + dTDP (EC 2.7.4.9; DTMPKI-RXN)
   enzyme: thymidylate kinase, encoded by tmk (SPT_1265); located in cytoplasm
   follows step 12
15. adenosine + phosphate => adenine + α-D-ribose-1-phosphate (EC 2.4.2.1; ADENPHOSPHOR-RXN)
   no enzyme is linked to this step in the database
16. adenine + 5-phospho-α-D-ribose 1-diphosphate => AMP + diphosphate (EC 2.4.2.7; ADENPRIBOSYLTRAN-RXN)
   enzyme: adenine phosphoribosyltransferase, encoded by apt (SPT_1517); located in cytoplasm
17. AMP + ATP => 2 ADP (EC 2.7.4.3; ADENYL-KIN-RXN)
   enzyme: adenylate kinase, encoded by adk (SPT_0277); located in cytoplasm

Genes (17): upp, SPT_0949, udk, SPT_2079, cdd, cmk, pyrH, deoD, SPT_1371, hpt, gmk, SPT_1361, tdk, thyA, tmk, apt, adk
